methylsalicylate degradation

Organism: Miscanthus sinensis
Source: MsinensisCyc enzyme list, placed on PMN pathways by enzyme name (computationally predicted pathway/genome database)

Reaction steps:
1. methylsalicylate + H2O => H+ + salicylate + methanol (EC 3.1.1.1; RXNQT-4366)
   enzyme: methylsalicylate esterase, encoded by Misin06G410900, Misin06G366400, Misin06G366800, Misin06G159000, Misin05G166900, Misin17G118300, MisinT536300
2. acibenzolar-S-methyl + H2O => acibenzolar + methanol (EC 3.1.1.1; RXN18C3-61)
   no enzyme is linked to this step in the database

Genes (7): Misin06G410900, Misin06G366400, Misin06G366800, Misin06G159000, Misin05G166900, Misin17G118300, MisinT536300

Identifier: PWY18C3-24
Pathway class: Metabolic Clusters; Phenylpropanoid Derivative Degradation
Linked pathways: methylsalicylate -> methylsalicylate biosynthesis
Expected taxonomic range: Magnoliopsida
Expected taxonomic range: Magnoliopsida
References: PMID 2088175, 11459065, 7858199, 17746925, 9489012, 12297650, 18631626, 8758979, 8624439, 17108957, 15337097, 17834449, 12837250, 22785561, 22699612, 19820324, 21535470, 25584724, 27303403, 20687805, 19131332, 17916738, 14673096, 12223676, 15668381, 20621100

Summary (from the reference record of this pathway):
The conversion of methylsalicylate to salicylate is part of the systemic acquired resistance (SAR) in plants. Plant defense is based on the interaction between pathogen and host on the molecular level, often referred to as gene-for-gene interaction [PMID 2088175] which elicits a response such as ion flux changes, increased production of reactive oxygen species (ROS) or the release/production of salicylate, nitric oxide and increased expression of pathogen related (PR) genes [PMID 11459065]. The hydroxybenzoate salicylate has been recognized as a stress hormone that functions as a signal in the SAR pathway in plants [PMID 7858199]. It has been proposed to be involved in the activation of plant defensive actions at both the infection as well as distal, uninfected sites, hence acting systemically. Plants attacked by pathogens often accumulate high amounts of salicylate [PMID 17746925]. Salicylate can be metabolized in plants in various ways and may occur as a methylated [PMID 9489012] (see methylsalicylate biosynthesis) or glucose conjugated compound [PMID 12297650] (compare also with phenylpropanoid volatiles glycoconjugation (tomato)). The expression of pathogen related (PR) genes in tobacco when infected with the tobacco mosaic virus (TMV) is similar to PR gene expressions after treatment with exogenous salicylate [PMID 18631626]. At the same time levels of methylsalicylate rise up in response to pathogen invasion. Aside from pathogen infections systemic acquired resistance (SAR) has been reported to be induced by a number of chemicals such as the above mentioned salicylate but also the synthetic compound acibenzolar-S-methyl [PMID 8758979] and at least for local resistance 2,2,2,2'-tetra-fluoroacetophenone [PMID 20687805, 19131332]. The former is widely used in agriculture because of its low toxicological impact on plants compared to commercially used pesticides [PMID 8624439]. The plant immune system is fine-tuned to attacks of pathogens and may respond directly or indirectly in various ways, for instance in form of a hypersensitive response (HR) [PMID 17108957]. There are still many open questions regarding the SAR immune response in plants but a clearer picture of the process has been obtained over the last years (reviewed in [PMID 7858199]). Although salicylate has been reported to be involved in many developmental processes in plants including thermogenesis [PMID 17834449] and stresses of biotic or abiotic nature the main focus of research was upon its role in plant immune responses and respective signaling pathways. The mechanism through which salicylate operates in the SAR immune response appears to be via methylsalicylate, which functions as a mobile signal in the phloem [PMID 17916738] and is re-converted to salicylate at the target issues by the action of the methylsalicylate esterase. The released salicylate then initiates the SAR response and induces the expression of NPR genes [PMID 15337097]. The latter, particularly NPR1 might be induced via redox changes [PMID 12837250] and has also been shown to interact with other NPR genes [PMID 22785561, 22699612]. However, not all immune responses in plants are upregulated in the same way. Some defense related pathways are responsive to salicylate but independent of NPR1 [PMID 19820324, 21535470]. Consequently, salicylate may not act as an receptor in the traditional sense but through many targets in various developmental processes related to biochemistry, physiology and pathology in plants and animals ([PMID 14673096, 25584724] and summarized in [PMID 27303403]). The purified methylsalicylate esterase from Nicotiana tabacum (SABP2) [PMID 12223676] was studied with respect to local and systemic resistance against the tobacco mosaic virus (TMV) [PMID 14673096]. Biochemical and structural research of the protein revealed the high affinity towards salicylate which allows the regulation of the enzyme at distal, unaffected tissues. The catalytic triad characteristic for the α/β hydrolase superfamily (Ser-81, His-238, and Asp-210) was present in SABP2 with Ser-81 being determined as essential for esterase activity [PMID 15668381]. The SABP2 encoded protein was shown to also catalyze the conversion of acibenzolar-S-methyl to acibenzolar. Interestingly, SABP2 silenced plants treated with acibenzolar-S-methyl (ASM) were unable to induce the expression of pathogenesis related (PR) genes, especially PR-1 whereas the same plants treated with the esterase product, i.e. acibenzolar elicit a SAR response. This indicates that the SABP2 encoded methylsalicylate esterase does not act as receptor in the SAR immune response but rather as a biochemical mediator in the SAR signaling pathway [PMID 20621100]. In contrast to tobacco which has very low concentrations of salicylate in non-induced tissues, potato (Solanum tuberosum) contains naturally rather high amounts of salicylate. Nevertheless, the methylsalicyl esterase (MES1) characterized from potato exhibited not only comparable biochemical properties but also, via its catalyzed reaction to form salicylate from methylsalicylate, elicited corresponding immune responses in this plant. In general, silencing of MES1 in Solanum tuberosum resulted in a different SAR, increased the level of methylsalicylate at induced leaves under concurrent decreased levels of salicylate at distal, untreated tissues and diminished the expression of pathogen-related (PR) genes, e.g. PR-1 [PMID 20687805].
